Thiamine metabolism in Bacillus nealsonii AAU1
Subsystem of AGORA2 Bacillus nealsonii AAU1, a genome-scale metabolic model of Bacillus nealsonii AAU1, version 2.01. It holds 13 reactions and 24 genes.

1. Glycine oxidase (GLYO), EC 1.4.3.19
   Glycine + O2 -> Hydrogen peroxide + Iminoglycine  (cytosol)
   Genes: 1202533.3.5005.peg
   MetaNetX MNXR94114

2. Thiazole synthase (DXYTST)
   1-deoxy-D-xylulose 5-phosphate + Iminoglycine + Thiocarboxy-[ThiS protein] <-> 2-[(2R,5Z)-2-Carboxy-4-methylthiazol-5(2H)-ylidene]ethyl phosphate + 2 H2O + H+ + [ThiS protein]  (cytosol)
   Genes: 1202533.3.3614.peg or 1202533.3.5003.peg

3. GLYO1 (GLYO1i)
   Glycine + H2O + O2 -> glyoxylate + Hydrogen peroxide + Ammonium  (cytosol)
   Genes: g.31084.CDS.5064

4. tRNA uracil 4-sulfurtransferase (THII)
   Adenylyl-[ThiS protein] + S-sulfanylcysteine-[IscS protein] + NADPH <-> AMP + HS-[IscS protein] + NADP+ + Thiocarboxy-[ThiS protein]  (cytosol)
   Genes: 1202533.3.2255_21.peg

5. thiazole phosphate synthesis (THZPSN)
   ATP + L-cysteine + 1-deoxy-D-xylulose 5-phosphate + L-tyrosine -> 4-Hydroxy-benzyl alcohol + 4-Methyl-5-(2-phosphoethyl)-thiazole + L-alanine + AMP + CO2 + H2O + H+ + Diphosphate  (cytosol)
   Genes: unknown gene and (g.31084.CDS.3784 or g.31084.CDS.5137) and g.31084.CDS.5032 and (g.31084.CDS.5068 or g.31084.CDS.2941 or g.31084.CDS.2610 or g.31084.CDS.4961) and unknown genes
   MetaNetX MNXR69971

6. thiamine-phosphate diphosphorylase (TMPPP), EC 2.5.1.3
   2-Methyl-4-amino-5-hydroxymethylpyrimidine diphosphate + 4-Methyl-5-(2-phosphoethyl)-thiazole + H+ -> Diphosphate + Thiamin monophosphate  (cytosol)
   Genes: g.31084.CDS.5021 or g.31084.CDS.3271
   MetaNetX MNXR55960

7. thiamine-phosphate kinase (TMPK), EC 2.7.4.16
   ATP + Thiamin monophosphate -> ADP + Thiamine diphosphate  (cytosol)
   Genes: g.31084.CDS.3752

8. Thiamine-phosphate diphosphorylase (TMPPP_1)
   2-Methyl-4-amino-5-hydroxymethylpyrimidine diphosphate + 4-Methyl-5-[2-(phosphonooxy)ethyl]-1,3-thiazole-2-carboxylate + 2 H+ <-> CO2 + Diphosphate + Thiamin monophosphate  (cytosol)
   Genes: 1202533.3.3112_5.peg or 1202533.3.5006_5.peg

9. Thiamin Pyrophosphokinase (Ec 2.7.6.2) (TMDPK)
   ATP + Thiamin -> AMP + H+ + Thiamine diphosphate  (cytosol)
   Genes: g.31084.CDS.513
   KEGG R00619; MetaNetX MNXR104886

10. thiaminase (TMN), EC 3.5.99.2
   H2O + Thiamin -> 4-Amino-5-hydroxymethyl-2-methylpyrimidine + 4-Methyl-5-(2-hydroxyethyl)-thiazole + H+  (cytosol)
   Genes: g.31084.CDS.2045 or g.31084.CDS.3060
   MetaNetX MNXR5106

11. hydroxymethylpyrimidine kinase (ATP) (HMPK1), EC 2.7.1.49
   4-Amino-5-hydroxymethyl-2-methylpyrimidine + ATP -> 4-Amino-2-methyl-5-phosphomethylpyrimidine + ADP + H+  (cytosol)
   Genes: g.31084.CDS.3369 or g.31084.CDS.1755
   MetaNetX MNXR2985

12. phosphomethylpyrimidine kinase (PMPK), EC 2.7.4.7
   4-Amino-2-methyl-5-phosphomethylpyrimidine + ATP -> 2-Methyl-4-amino-5-hydroxymethylpyrimidine diphosphate + ADP  (cytosol)
   Genes: 1202533.3.3111_18.peg
   MetaNetX MNXR69768

13. hydroxyethylthiazole kinase (HETZK), EC 2.7.1.50
   4-Methyl-5-(2-hydroxyethyl)-thiazole + ATP -> 4-Methyl-5-(2-phosphoethyl)-thiazole + ADP + H+  (cytosol)
   Genes: g.31084.CDS.3754
   MetaNetX MNXR2946